cytokinins 7-N-glucoside biosynthesis

Organism: Rosa multiflora
Source: RmultifloraCyc enzyme list, placed on PMN pathways by enzyme name (computationally predicted pathway/genome database)

Identifier: PWY-2881
Synonyms: cytokinins conjugates biosynthesis
Pathway class: Cytokinin Biosynthesis; Metabolic Clusters
Evidence in the reference record: experimental
References: PMID 1534621, 15342621

Summary (from the reference record of this pathway):
Several types of cytokinins conjugation exist which render cytokinins inactive. When plants are subjected to high levels of cytokinin application, the major conjugate that forms is the 7-N-glucoside [PMID 15342621]. In contrast to the O-glucosides, the 7-N- and 9-N-glucosides are resistant to glucosidases [PMID 8235622], and this feature, together with their accimilation in the plant, has led to the suggestion that N-glucosylation is involved in detoxification [PMID 15342621].

Steps:
1. UDP-α-D-glucose + trans-zeatin-O-glucoside => H+ + trans-zeatin-O-glucoside-7-N-glucoside + UDP (EC 2.4.1; RXN-4736)
   enzyme: trans-zeatin-O-glucoside UDP glycosyltransferase, encoded by RMU_SC0004250.1_G000034, RMU_SC0004250.1_G000035, RMU_SC0004250.1_G000036, RMU_SC0004250.1_G000040, RMU_SC0004250.1_G000042, RMU_SC0004988.1_G000012, RMU_SC0004988.1_G000016, RMU_CO8456137.1_G000001
2. UDP-α-D-glucose + cis-zeatin => H+ + cis-zeatin-7-N-glucoside + UDP (EC 2.4.1; RXN-4733)
   enzyme: UDP-glucose:cis-zeatin 7-N-glucosyltransferase, encoded by RMU_SC0004250.1_G000034, RMU_SC0004250.1_G000035, RMU_SC0004250.1_G000036, RMU_SC0004250.1_G000040, RMU_SC0004250.1_G000042, RMU_SC0004988.1_G000012, RMU_SC0004988.1_G000016, RMU_CO8456137.1_G000001
3. UDP-α-D-glucose + kinetin => H+ + kinetin-7-N-glucoside + UDP (EC 2.4.1; RXN-4731)
   enzyme: UDP-glucose:kinetin 7-N-glucosyltransferase, encoded by RMU_SC0004250.1_G000034, RMU_SC0004250.1_G000035, RMU_SC0004250.1_G000036, RMU_SC0004250.1_G000040, RMU_SC0004250.1_G000042, RMU_SC0004988.1_G000012, RMU_SC0004988.1_G000016, RMU_CO8456137.1_G000001
4. UDP-α-D-glucose + benzyladenine => H+ + benzyladenine-7-N-glucoside + UDP (EC 2.4.1; RXN-4729)
   enzyme: UDP-glucose:benzyladenine 7-N-glucosyltransferase, encoded by RMU_SC0004250.1_G000034, RMU_SC0004250.1_G000035, RMU_SC0004250.1_G000036, RMU_SC0004250.1_G000040, RMU_SC0004250.1_G000042, RMU_SC0004988.1_G000012, RMU_SC0004988.1_G000016, RMU_CO8456137.1_G000001
5. UDP-α-D-glucose + N6-dimethylallyladenine => H+ + isopentenyladenine-7-N-glucoside + UDP (EC 2.4.1; RXN-4727)
   enzyme: UDP-glucose:isopentenyladenine 7-N-glucosyltransferase, encoded by RMU_SC0004250.1_G000034, RMU_SC0004250.1_G000035, RMU_SC0004250.1_G000036, RMU_SC0004250.1_G000040, RMU_SC0004250.1_G000042, RMU_SC0004988.1_G000012, RMU_SC0004988.1_G000016, RMU_CO8456137.1_G000001
6. UDP-α-D-glucose + dihydrozeatin => H+ + dihydrozeatin-7-N-glucose + UDP (EC 2.4.1; RXN-4724)
   no enzyme is linked to this step in the database
7. UDP-α-D-glucose + trans-zeatin => H+ + trans-zeatin-7-N-glucoside + UDP (EC 2.4.1; RXN-4721)
   enzyme: UDP-glucose:trans-zeatin 7-N-glucosyltransferase, encoded by RMU_SC0004250.1_G000034, RMU_SC0004250.1_G000035, RMU_SC0004250.1_G000036, RMU_SC0004250.1_G000040, RMU_SC0004250.1_G000042, RMU_SC0004988.1_G000012, RMU_SC0004988.1_G000016, RMU_CO8456137.1_G000001

Genes (8): RMU_SC0004250.1_G000034, RMU_SC0004250.1_G000035, RMU_SC0004250.1_G000036, RMU_SC0004250.1_G000040, RMU_SC0004250.1_G000042, RMU_SC0004988.1_G000012, RMU_SC0004988.1_G000016, RMU_CO8456137.1_G000001
